One subsystem of EMBL GEMs Mycobacterium rhodesiae NBB3, a genome-scale metabolic model of Mycobacterium rhodesiae NBB3: 3 reactions and 5 genes.
The model file names no subsystems; reactions are grouped by the subsystem or pathway that their identifiers have in BiGG, VMH, KEGG or MetaCyc, so a group may be only a fragment of its pathway.

reaction | equation | compartment | EC | gene rule | PMID
Glycolate oxidase | Glycolate + O2 => Glyoxylate + Hydrogen peroxide | cytosol | 1.1.3.15 | WP_014210141.1 or WP_014211999.1 | -
Glyoxylate oxidase | Glyoxylate + H2O + Nicotinamide adenine dinucleotide => 2 H+ + Nicotinamide adenine dinucleotide - reduced + Oxalate | cytosol | - | WP_014209623.1 or WP_014211345.1 | -
Glyoxylate dehydrogenase | Glyoxylate + H2O + O2 => H+ + Hydrogen peroxide + Oxalate | cytosol | 1.2.3.5 | WP_014214065.1 | -

Genes: WP_014209623.1, WP_014211345.1, WP_014214065.1, WP_014210141.1, WP_014211999.1

Subsystem: Glyoxylate and dicarboxylate metabolism